Chorismate biosynthesis in Dinoroseobacter shibae DFL 12 = DSM 16493

Class: Metabolic intermediate biosynthesis. Proteins placed by automatic annotation (unreviewed entries).

Sub-pathway: chorismate from D-erythrose 4-phosphate and phosphoenolpyruvate
Step 2 of 7: 3-dehydroquinate synthase (EC 4.2.3.4). Genes: aroB (Dshi_1608, A8LKY6)
  7-phospho-2-dehydro-3-deoxy-D-arabino-heptonate = 3-dehydroquinate + phosphate [RHEA:21968]
Step 5 of 7: shikimate kinase (EC 2.7.1.71). Genes: aroK (Dshi_1609, A8LKY7)
  shikimate + ATP = 3-phosphoshikimate + ADP + H(+) [RHEA:13121]
